MapMan bin: RNA biosynthesis > RNA polymerase II-dependent transcription > RNA polymerase-II assembly and nuclear import > nuclear import factor (GPN1/QQT2)
Species: Brachypodium distachyon
Database: MapMan bin assignment (PLAZA 5.0)
Identifier: 15.3.1.3
Parent bin: RNA biosynthesis > RNA polymerase II-dependent transcription > RNA polymerase-II assembly and nuclear import

Genes assigned to this bin (1):
- LOC100827215 (GPN-loop GTPase QQT2)
